A KEGG organism pathway
Organism: Pengzhenrongella sicca (Prokaryotes > Bacteria > Actinomycetota > Pengzhenrongella)
The steps and any description are KEGG's general ones. This genome's genes are matched to them by orthology.

## Reaction sequence 1 (genes listed for only part of it)
Step 1: L-Aspartate => 4-Phospho-L-aspartate. ATP + L-Aspartate <=> ADP + 4-Phospho-L-aspartate (R00480, EC 2.7.2.4). Catalysed by aspartate kinase: J4E96_18420.
Step 2: 4-Phospho-L-aspartate => L-Aspartate 4-semialdehyde. L-Aspartate 4-semialdehyde + Orthophosphate + NADP+ <=> 4-Phospho-L-aspartate + NADPH + H+ (R02291, EC 1.2.1.11). Catalysed by aspartate-semialdehyde dehydrogenase: J4E96_18415.
Step 3: L-Aspartate 4-semialdehyde <=> L-Homoserine. L-Homoserine + NAD+ <=> L-Aspartate 4-semialdehyde + NADH + H+ (R01773, EC 1.1.1.3). Catalysed by homoserine dehydrogenase: J4E96_15670. Alternatively: L-Homoserine + NADP+ <=> L-Aspartate 4-semialdehyde + NADPH + H+ (R01775, EC 1.1.1.3). Catalysed by homoserine dehydrogenase: J4E96_15670.
Step 4: L-Homoserine <=> O-Succinyl-L-homoserine. Succinyl-CoA + L-Homoserine <=> CoA + O-Succinyl-L-homoserine (R01777, EC 2.3.1.46). Catalysed by homoserine O-acetyltransferase/O-succinyltransferase: J4E96_01660.
Step 5: O-Succinyl-L-homoserine => L-Cystathionine. O-Succinyl-L-homoserine + L-Cysteine <=> L-Cystathionine + Succinate (R03260, EC 2.5.1.48). Catalysed by cystathionine gamma-synthase: J4E96_15065, J4E96_16235.
Step 6: From the product of step 3: L-Homoserine => O-Phospho-L-homoserine. ATP + L-Homoserine <=> ADP + O-Phospho-L-homoserine (R01771, EC 2.7.1.39). Catalysed by homoserine kinase: J4E96_15660.
Step 7: O-Phospho-L-homoserine => L-Cystathionine. Reaction R13363. No gene is listed for this step.
Step 8: L-Cystathionine => L-Homocysteine. L-Cystathionine + H2O <=> L-Homocysteine + Ammonia + Pyruvate (R01286, EC 4.4.1.13). Catalysed by cysteine-S-conjugate beta-lyase: J4E96_19410.
Step 9: L-Homocysteine => L-Methionine. 5-Methyltetrahydropteroyltri-L-glutamate + L-Homocysteine <=> Tetrahydropteroyltri-L-glutamate + L-Methionine (R04405, EC 2.1.1.14). Catalysed by 5-methyltetrahydropteroyltriglutamate--homocysteine methyltransferase: metE (J4E96_00240).

## Reaction sequence 2
Step 1: L-Methionine => S-Adenosyl-L-methionine. Orthophosphate + Diphosphate + S-Adenosyl-L-methionine <=> ATP + L-Methionine + H2O (R00177, EC 2.5.1.6). Catalysed by S-adenosylmethionine synthetase: J4E96_10305.
Step 2: S-Adenosyl-L-methionine => S-Adenosyl-L-homocysteine. S-Adenosyl-L-methionine + DNA cytosine <=> S-Adenosyl-L-homocysteine + 5-Methylcytosine in DNA (R04858, EC 2.1.1.37). Catalysed by DNA (cytosine-5)-methyltransferase 1: dcm (J4E96_03130).
Step 3: S-Adenosyl-L-homocysteine => L-Homocysteine. S-Adenosyl-L-homocysteine + H2O <=> Adenosine + L-Homocysteine (R00192, EC 3.13.2.1). Catalysed by adenosylhomocysteinase: J4E96_04480.
Step 4: L-Serine + L-Homocysteine => L-Cystathionine. L-Serine + L-Homocysteine <=> L-Cystathionine + H2O (R01290, EC 4.2.1.22). Catalysed by cystathionine beta-synthase: J4E96_16265.

## Reaction sequence 3
Step 1: L-Serine <=> O-Acetyl-L-serine. L-Serine + Acetyl-CoA <=> O-Acetyl-L-serine + CoA (R00586, EC 2.3.1.30). Catalysed by serine O-acetyltransferase: J4E96_00825, cysE (J4E96_05590), J4E96_17300, J4E96_18690.
Step 2: O-Acetyl-L-serine + Hydrogen sulfide => L-Cysteine. O-Acetyl-L-serine + Hydrogen sulfide <=> L-Cysteine + Acetate (R00897, EC 2.5.1.47). Catalysed by cysteine synthase: cysK (J4E96_05595).

## Reaction sequence 4 (genes listed for only part of it)
Step 1: L-Methionine => S-Adenosyl-L-methionine. Reaction R00177 (J4E96_10305), as in step 1 of reaction sequence 2.
Step 2: S-Adenosyl-L-methionine => S-Adenosyl-L-homocysteine. Reaction R10404. No gene is listed for this step.
Step 3: S-Adenosyl-L-homocysteine => S-Ribosyl-L-homocysteine. S-Adenosyl-L-homocysteine + H2O <=> S-Ribosyl-L-homocysteine + Adenine (R00194, EC 3.2.2.9). Catalysed by adenosylhomocysteine nucleosidase: mtnN (J4E96_04455).
Step 4: S-Ribosyl-L-homocysteine => L-Homocysteine. S-Ribosyl-L-homocysteine <=> (S)-4,5-Dihydroxypentane-2,3-dione + L-Homocysteine (R01291, EC 4.4.1.21). Catalysed by S-ribosylhomocysteine lyase: J4E96_04450.
Step 5: L-Homocysteine => L-Cystathionine. Reaction R10305. No gene is listed for this step.
Step 6: L-Cystathionine <=> L-Cysteine. Reaction R01001. No gene is listed for this step.

## Further reactions
  5'-Methylthioadenosine => 5-Methylthio-D-ribose. 5'-Methylthioadenosine + H2O <=> Adenine + 5-Methylthio-D-ribose (R01401, EC 3.2.2.9). Catalysed by adenosylhomocysteine nucleosidase: mtnN.
  5'-Methylthioadenosine => S-Methyl-5-thio-D-ribose 1-phosphate. 5'-Methylthioadenosine + Orthophosphate <=> Adenine + S-Methyl-5-thio-D-ribose 1-phosphate (R01402, EC 2.4.2.28). Catalysed by 5'-methylthioadenosine phosphorylase: J4E96_08830; purine-nucleoside/S-methyl-5'-thioadenosine phosphorylase / adenosine deaminase: J4E96_06785.
  Methanethiol => L-Methionine. O-Acetyl-L-homoserine + Methanethiol <=> L-Methionine + Acetate (R00651, EC 2.5.1.49). Catalysed by O-acetylhomoserine (thiol)-lyase: J4E96_01665.
  L-Homocysteine => L-Methionine. S-Methyl-L-methionine + L-Homocysteine <=> 2 L-Methionine (R11063, EC 2.1.1.10). Catalysed by homocysteine S-methyltransferase: mmuM (J4E96_08170).
  L-Homoserine => O-Acetyl-L-homoserine. Acetyl-CoA + L-Homoserine <=> CoA + O-Acetyl-L-homoserine (R01776, EC 2.3.1.31). Catalysed by homoserine O-acetyltransferase/O-succinyltransferase: J4E96_01660.
  O-Acetyl-L-homoserine => L-Homocysteine. O-Acetyl-L-homoserine + Hydrogen sulfide <=> L-Homocysteine + Acetate (R01287, EC 2.5.1.49). Catalysed by O-acetylhomoserine (thiol)-lyase: J4E96_01665.
  O-Acetyl-L-homoserine => L-Homocysteine. O-Acetyl-L-homoserine + Thiosulfate + Thioredoxin + H+ <=> L-Homocysteine + Sulfite + Thioredoxin disulfide + Acetate (R02026). Catalysed by cystathionine gamma-synthase: J4E96_15065, J4E96_16235; O-acetylhomoserine (thiol)-lyase: J4E96_01665.
  O-Acetyl-L-homoserine => L-Cystathionine. O-Acetyl-L-homoserine + L-Cysteine <=> L-Cystathionine + Acetate (R03217, EC 2.5.1.48). Catalysed by cystathionine gamma-synthase: J4E96_15065, J4E96_16235.
  O-Succinyl-L-homoserine => 2-Oxobutanoate. O-Succinyl-L-homoserine + H2O <=> 2-Oxobutanoate + Succinate + Ammonia (R00999, EC 2.5.1.48). Catalysed by cystathionine gamma-synthase: J4E96_15065, J4E96_16235.
  2-Oxobutanoate <=> (S)-2-Aminobutanoate. (S)-2-Aminobutanoate + 2-Oxoglutarate <=> 2-Oxobutanoate + L-Glutamate (R10991, EC 2.6.1.42). Catalysed by branched-chain amino acid aminotransferase: J4E96_11650, J4E96_15210.
  O-Succinyl-L-homoserine => L-Homocysteine. O-Succinyl-L-homoserine + Hydrogen sulfide <=> L-Homocysteine + Succinate (R01288, EC 2.5.1.48, 2.5.1.-). Catalysed by cystathionine gamma-synthase: J4E96_15065, J4E96_16235; O-succinylhomoserine sulfhydrylase: J4E96_00810.
  L-Cysteine <=> Pyruvate. L-Cysteine + H2O <=> Hydrogen sulfide + Pyruvate + Ammonia (R00782, EC 4.4.1.13). Catalysed by cysteine-S-conjugate beta-lyase: J4E96_19410.
  3-Sulfino-L-alanine => 3-Sulfinylpyruvate. 3-Sulfino-L-alanine + 2-Oxoglutarate <=> 3-Sulfinylpyruvate + L-Glutamate (R02619, EC 2.6.1.1). Catalysed by aspartate aminotransferase: J4E96_17645.
  Mercaptopyruvate => 3-Mercaptolactate. 3-Mercaptolactate + NAD+ <=> Mercaptopyruvate + NADH + H+ (R03104, EC 1.1.1.27). Catalysed by L-lactate dehydrogenase: J4E96_06580.
  Mercaptopyruvate => Pyruvate. Mercaptopyruvate + Thioredoxin <=> Hydrogen sulfide + Pyruvate + Thioredoxin disulfide (R03105, EC 2.8.1.2). Catalysed by thiosulfate/3-mercaptopyruvate sulfurtransferase: J4E96_02445.
  L-Cysteine <=> Mercaptopyruvate. L-Cysteine + 2-Oxoglutarate <=> Mercaptopyruvate + Glutamate (R00896, EC 2.6.1.1). Catalysed by aspartate aminotransferase: J4E96_17645.
  L-Cysteate <=> 3-Sulfopyruvate. L-Cysteate + 2-Oxoglutarate <=> 3-Sulfopyruvate + L-Glutamate (R02433, EC 2.6.1.1). Catalysed by aspartate aminotransferase: J4E96_17645.
  L-Cysteine <=> D-Cysteine (R00903, EC 5.1.1.10). Catalysed by amino-acid racemase: J4E96_12485.
  L-Cystine => Thiocysteine. L-Cystine + H2O <=> Pyruvate + Ammonia + Thiocysteine (R02408, EC 4.4.1.13). Catalysed by cysteine-S-conjugate beta-lyase: J4E96_19410.
  O-Phospho-L-serine <=> 3-Phosphonooxypyruvate. O-Phospho-L-serine + 2-Oxoglutarate <=> 3-Phosphonooxypyruvate + L-Glutamate (R04173, EC 2.6.1.52). Catalysed by phosphoserine aminotransferase: J4E96_16925.
  3-Phosphonooxypyruvate <=> 3-Phospho-D-glycerate. 3-Phospho-D-glycerate + NAD+ <=> 3-Phosphonooxypyruvate + NADH + H+ (R01513, EC 1.1.1.95). Catalysed by D-3-phosphoglycerate dehydrogenase / 2-oxoglutarate reductase: serA (J4E96_06665), J4E96_18205.
  O-Phospho-L-serine => L-Cysteine. O-Phospho-L-serine + Hydrogen sulfide <=> L-Cysteine + Orthophosphate (R07274, EC 2.5.1.47). Catalysed by cysteine synthase: cysK.
  (2R)-3-Sulfolactate <=> 3-Sulfopyruvate. (2R)-3-Sulfolactate + NAD+ <=> 3-Sulfopyruvate + NADH + H+ (R07136, EC 1.1.1.37). Catalysed by malate dehydrogenase: J4E96_02845, J4E96_08380.

## Compounds on the reference map, across all species
S-Adenosyl-L-methionine; S-Adenosyl-L-homocysteine; Pyruvate; L-Alanine; L-Aspartate; Glutathione; Sulfate; L-Serine; L-Methionine; Sulfite; L-Cysteine; 2-Oxobutanoate; L-Homocysteine; 5'-Methylthioadenosine; 3-Phospho-D-glycerate; L-Homoserine; Hydrogen sulfide; Methanethiol; L-Aspartate 4-semialdehyde; L-Cystine; L-Cysteate; 3-Sulfino-L-alanine; D-Cysteine; Mercaptopyruvate; O-Acetyl-L-serine; O-Phospho-L-serine; O-Acetyl-L-homoserine; O-Phospho-L-homoserine; O-Succinyl-L-homoserine; S-Adenosylmethioninamine; 4-Methylthio-2-oxobutanoic acid; 1-Aminocyclopropane-1-carboxylate; L-Homocystine; Thiocysteine; Dehydroalanine; L-Cystathionine; (S)-2-Aminobutanoate; L-Methionine S-oxide; 4-Phospho-L-aspartate; 5-Methylthio-D-ribose; N-Formylmethionine; 3-Phosphonooxypyruvate; S-Inosyl-L-homocysteine; S-Ribosyl-L-homocysteine; S-Methyl-5-thio-D-ribose 1-phosphate; S-Methyl-5-thio-D-ribulose 1-phosphate; Nicotianamine; Aminoacyl-L-methionine; S-Glutathionyl-L-cysteine; 3-Sulfinylpyruvate; 3-Sulfopyruvate; 3-Mercaptolactate; S-Sulfo-L-cysteine; Ethylene; 3-(Methylthio)propanoate; Sulfur dioxide; 1-Deoxy-D-xylulose 5-phosphate; HSO3-; (S)-3-Sulfolactate; (2R)-3-Sulfolactate; 1,2-Dihydroxy-5-(methylthio)pent-1-en-3-one; 2,3-Diketo-5-methylthiopentyl-1-phosphate; 2-Hydroxy-3-keto-5-methylthiopentenyl-1-phosphate; N-Acyl-L-homoserine lactone; 5'-S-Methyl-5'-thioinosine; gamma-L-Glutamyl-L-2-aminobutyrate; Ophthalmate; S-Methyl-1-thio-D-xylulose 5-phosphate

Name of this pathway: Cysteine and methionine metabolism - Pengzhenrongella sicca
KEGG pathway psic00270
Class: Metabolism > Amino acid metabolism

Cysteine and methionine are sulfur-containing amino acids. Cysteine is synthesized from serine through different pathways in different organism groups. In bacteria and plants, cysteine is converted from serine (via acetylserine) by transfer of hydrogen sulfide. In animals, methionine-derived homocysteine is used as sulfur source and its condensation product with serine (cystathionine) is converted to cysteine. Cysteine is metabolized to pyruvate in multiple routes. Methionine is an essential amino acid, which animals cannot synthesize. In bacteria and plants, methionine is synthesized from aspartate. S-Adenosylmethionine (SAM), synthesized from methionine and ATP, is a methyl group donor in many important transfer reactions including DNA methylation for regulation of gene expression. SAM may also be used to regenerate methionine in the methionine salvage pathway.

## Modules complete in this genome
  Cysteine biosynthesis, serine => cysteine (M00021)
  Methionine degradation (M00035)
  Methionine biosynthesis, aspartate => homoserine => methionine (M00017)

## Related pathways
  Glycolysis / Gluconeogenesis; Alanine, aspartate and glutamate metabolism; Glycine, serine and threonine metabolism; Valine, leucine and isoleucine biosynthesis; Taurine and hypotaurine metabolism; Glutathione metabolism; Pyruvate metabolism; Propanoate metabolism; Pantothenate and CoA biosynthesis; Terpenoid backbone biosynthesis; Sulfur metabolism
